Arginine and proline metabolism - Penaeus chinensis (fleshy prawn)
KEGG pathway pchn00330
Organism: Penaeus chinensis (fleshy prawn) (Eukaryotes > Animals > other Arthropods > Crustaceans)
Genes are placed on KEGG's reference pathway by orthology. The organism may not use every step.
Class: Metabolism > Amino acid metabolism

## Proline metabolism (module M00972, complete in this genome)
Step 1: L-Ornithine <=> L-Glutamate 5-semialdehyde. L-Ornithine + 2-Oxoglutarate <=> L-Glutamate 5-semialdehyde + L-Glutamate (R00667, EC 2.6.1.13). Catalysed by ornithine--oxo-acid transaminase: Oat (125031231).
Step 2: L-Glutamate 5-semialdehyde <=> (S)-1-Pyrroline-5-carboxylate. L-Glutamate 5-semialdehyde <=> (S)-1-Pyrroline-5-carboxylate + H2O (R03314). Non-enzymatic.
Step 3: (S)-1-Pyrroline-5-carboxylate <=> L-Proline. L-Proline + NAD+ <=> (S)-1-Pyrroline-5-carboxylate + NADH + H+ (R01248, EC 1.5.1.2). Catalysed by pyrroline-5-carboxylate reductase: 125039895, 125041811. Alternatively: L-Proline + NADP+ <=> (S)-1-Pyrroline-5-carboxylate + NADPH + H+ (R01251, EC 1.5.1.2). Catalysed by pyrroline-5-carboxylate reductase: 125039895, 125041811.
Step 4: L-Proline => (S)-1-Pyrroline-5-carboxylate. L-Proline + Quinone <=> (S)-1-Pyrroline-5-carboxylate + Hydroquinone (R01253, EC 1.5.5.2). Catalysed by proline dehydrogenase: 125030074.

## Proline biosynthesis, glutamate => proline (module M00015, complete in this genome)
Step 1: L-Glutamate => L-Glutamyl 5-phosphate. ATP + L-Glutamate <=> ADP + L-Glutamyl 5-phosphate (R00239, EC 2.7.2.11). Catalysed by delta-1-pyrroline-5-carboxylate synthetase: P5CS (125036887).
Step 2: L-Glutamyl 5-phosphate => L-Glutamate 5-semialdehyde. L-Glutamate 5-semialdehyde + Orthophosphate + NADP+ <=> L-Glutamyl 5-phosphate + NADPH + H+ (R03313, EC 1.2.1.41). Catalysed by delta-1-pyrroline-5-carboxylate synthetase: P5CS.
Step 3: L-Glutamate 5-semialdehyde <=> (S)-1-Pyrroline-5-carboxylate. L-Glutamate 5-semialdehyde <=> (S)-1-Pyrroline-5-carboxylate + H2O (R03314). Non-enzymatic.
Step 4: (S)-1-Pyrroline-5-carboxylate <=> L-Proline. Reaction R01251 (125039895, 125041811), as in step 3 of module M00972.

## Polyamine biosynthesis, arginine => ornithine => putrescine (module M00134, complete in this genome)
Step 1: L-Arginine => L-Ornithine. L-Arginine + H2O <=> L-Ornithine + Urea (R00551, EC 3.5.3.1). Catalysed by arginase: 125032341.
Step 2: L-Ornithine => Putrescine. L-Ornithine <=> Putrescine + CO2 (R00670, EC 4.1.1.17). Catalysed by ornithine decarboxylase: 125044653.

## GABA biosynthesis, eukaryotes, putrescine => GABA (module M00135, complete in this genome)
Step 1: Putrescine => N-Acetylputrescine. Reaction R01156. No gene is listed for this step.
Step 2: N-Acetylputrescine => N4-Acetylaminobutanal. N-Acetylputrescine + H2O + Oxygen <=> N4-Acetylaminobutanal + Ammonia + Hydrogen peroxide (R04025, EC 1.4.3.4). Catalysed by monoamine oxidase: 125047895.
Step 3: N4-Acetylaminobutanal => 4-Acetamidobutanoate. N4-Acetylaminobutanal + NAD+ + H2O <=> 4-Acetamidobutanoate + NADH + H+ (R05050, EC 1.2.1.3). Catalysed by aldehyde dehydrogenase (NAD+): Aldh (125029622), 125030608, 125045456; aldehyde dehydrogenase family 9 member A1: 125024670; aldehyde dehydrogenase family 7 member A1: Aldh7A1 (125041933).
Step 4: 4-Acetamidobutanoate => 4-Aminobutanoate. Reaction R01987. No gene is listed for this step.

## Polyamine biosynthesis, arginine => agmatine => putrescine => spermidine (module M00133, partly present)
Step 1: L-Arginine => Agmatine. Reaction R00566. No gene is listed for this step.
Step 2: Agmatine => Putrescine. Reaction R01157. No gene is listed for this step.
Step 3: New starting compound: S-Adenosyl-L-methionine => S-Adenosylmethioninamine. S-Adenosyl-L-methionine + H+ <=> S-Adenosylmethioninamine + CO2 (R00178, EC 4.1.1.50). Catalysed by S-adenosylmethionine decarboxylase: SamDC (125038884).
Step 4: S-Adenosylmethioninamine + Putrescine => Spermidine. S-Adenosylmethioninamine + Putrescine <=> 5'-Methylthioadenosine + Spermidine (R01920, EC 2.5.1.16). Catalysed by spermidine synthase: SpdS (125027037).

## Further reactions
* L-Glutamate 5-semialdehyde => L-Glutamate. L-Glutamate 5-semialdehyde + NADP+ + H2O <=> L-Glutamate + NADPH + H+ (R13148, EC 1.2.1.88). Catalysed by 1-pyrroline-5-carboxylate dehydrogenase: P5CDh1 (125043767).
* L-Arginine => L-Arginine phosphate. ATP + L-Arginine <=> ADP + L-Arginine phosphate (R00554, EC 2.7.3.3). Catalysed by arginine kinase: 125046934.
* L-Arginine => N(omega)-Hydroxyarginine. L-Arginine + Oxygen + NADPH + H+ <=> N(omega)-Hydroxyarginine + NADP+ + H2O (R00558, EC 1.14.13.39). Catalysed by nitric-oxide synthase, brain: Nos (125024535), 125035227.
* N(omega)-Hydroxyarginine => Nitric oxide. NADPH + 2 N(omega)-Hydroxyarginine + 2 Oxygen + H+ <=> NADP+ + 2 Nitric oxide + 2 L-Citrulline + 2 H2O (R00111, EC 1.14.13.39). Catalysed by nitric-oxide synthase, brain: Nos, 125035227.
* 4-Guanidinobutanoate <=> 4-Aminobutanoate. 4-Guanidinobutanoate + H2O <=> 4-Aminobutanoate + Urea (R01990, EC 3.5.3.7). Catalysed by taurocyamine/4-guanidinobutanoate/3-guanidinopropanoate hydrolase: 125033498, 125033512.
* 4-Aminobutanoate => Homocarnosine. Homocarnosine + H2O <=> 4-Aminobutanoate + L-Histidine (R01992, EC 3.4.13.18). Catalysed by cytosolic nonspecific dipeptidase: Cndp2 (125028999).
* 4-Aminobutyraldehyde => 4-Aminobutanoate. 4-Aminobutyraldehyde + NADP+ + H2O <=> 4-Aminobutanoate + NADPH + H+ (R01986, EC 1.2.1.3). Catalysed by aldehyde dehydrogenase (NAD+): Aldh, 125030608, 125045456; aldehyde dehydrogenase family 9 member A1: 125024670; aldehyde dehydrogenase family 7 member A1: Aldh7A1.
* 4-Aminobutyraldehyde => 4-Aminobutanoate. 4-Aminobutyraldehyde + NAD+ + H2O <=> 4-Aminobutanoate + NADH + H+ (R02549, EC 1.2.1.3). Catalysed by aldehyde dehydrogenase (NAD+): Aldh, 125030608, 125045456; aldehyde dehydrogenase family 9 member A1: 125024670; aldehyde dehydrogenase family 7 member A1: Aldh7A1.
* Putrescine => N-Acetylputrescine. Acetyl-CoA + Putrescine <=> CoA + N-Acetylputrescine (R01154, EC 2.3.1.57). Catalysed by diamine N-acetyltransferase: 125036666, 125042524.
* S-Adenosylmethioninamine + Spermidine => Spermine. S-Adenosylmethioninamine + Spermidine <=> 5'-Methylthioadenosine + Spermine (R02869, EC 2.5.1.22). Catalysed by spermine synthase: Sms (125040044).
* Spermine => Spermidine. Spermine + Oxygen + H2O <=> Spermidine + 3-Aminopropanal + Hydrogen peroxide (R09076, EC 1.5.3.16). Catalysed by spermine oxidase: 125036931, 125037033, 125037057, 125037093.
* L-Glutamate 5-semialdehyde => L-Glutamate. L-Glutamate 5-semialdehyde + NAD+ + H2O <=> L-Glutamate + NADH + H+ (R00245, EC 1.2.1.88). Catalysed by 1-pyrroline-5-carboxylate dehydrogenase: P5CDh1.
* (S)-1-Pyrroline-5-carboxylate => L-Glutamate. (S)-1-Pyrroline-5-carboxylate + NAD+ + 2 H2O <=> L-Glutamate + NADH + H+ (R00707, EC 1.2.1.88). Catalysed by 1-pyrroline-5-carboxylate dehydrogenase: P5CDh1.
* L-Proline => Hydroxyproline. L-Proline + 2-Oxoglutarate + Oxygen <=> Hydroxyproline + Succinate + CO2 (R01252, EC 1.14.11.2). Catalysed by prolyl 4-hydroxylase: 125032967, 125034654, 125036078, 125039586, 125039595, 125041233, 125041600, 125041952, 125043515, 125045942.
* Hydroxyproline => L-1-Pyrroline-3-hydroxy-5-carboxylate. Hydroxyproline + Quinone <=> L-1-Pyrroline-3-hydroxy-5-carboxylate + Hydroquinone (R03295, EC 1.5.5.3). Catalysed by hydroxyproline dehydrogenase: 125030369.
* L-1-Pyrroline-3-hydroxy-5-carboxylate => Hydroxyproline. Hydroxyproline + NAD+ <=> L-1-Pyrroline-3-hydroxy-5-carboxylate + NADH + H+ (R03291, EC 1.5.1.2). Catalysed by pyrroline-5-carboxylate reductase: 125039895, 125041811.
* L-1-Pyrroline-3-hydroxy-5-carboxylate => Hydroxyproline. Hydroxyproline + NADP+ <=> L-1-Pyrroline-3-hydroxy-5-carboxylate + NADPH + H+ (R03293, EC 1.5.1.2). Catalysed by pyrroline-5-carboxylate reductase: 125039895, 125041811.
* L-4-Hydroxyglutamate semialdehyde => L-erythro-4-Hydroxyglutamate. L-erythro-4-Hydroxyglutamate + NADH + H+ <=> L-4-Hydroxyglutamate semialdehyde + NAD+ + H2O (R05051, EC 1.2.1.88). Catalysed by 1-pyrroline-5-carboxylate dehydrogenase: P5CDh1.
* L-erythro-4-Hydroxyglutamate => (4R)-4-Hydroxy-2-oxoglutarate. L-erythro-4-Hydroxyglutamate + 2-Oxoglutarate <=> (4R)-4-Hydroxy-2-oxoglutarate + L-Glutamate (R05052, EC 2.6.1.1). Catalysed by aspartate aminotransferase, cytoplasmic: Got1 (125031520); aspartate aminotransferase, mitochondrial: Got2 (125042501).
* (4R)-4-Hydroxy-2-oxoglutarate => Glyoxylate + Pyruvate. (4R)-4-Hydroxy-2-oxoglutarate <=> Pyruvate + Glyoxylate (R00471, EC 4.1.3.16). Catalysed by 4-hydroxy-2-oxoglutarate aldolase: 125038676.
* L-1-Pyrroline-3-hydroxy-5-carboxylate => L-erythro-4-Hydroxyglutamate. L-1-Pyrroline-3-hydroxy-5-carboxylate + NAD+ + 2 H2O <=> L-erythro-4-Hydroxyglutamate + NADH + H+ (R04444, EC 1.2.1.88). Catalysed by 1-pyrroline-5-carboxylate dehydrogenase: P5CDh1.
* L-1-Pyrroline-3-hydroxy-5-carboxylate => L-erythro-4-Hydroxyglutamate. L-1-Pyrroline-3-hydroxy-5-carboxylate + NADP+ + 2 H2O <=> L-erythro-4-Hydroxyglutamate + NADPH + H+ (R04445, EC 1.2.1.88). Catalysed by 1-pyrroline-5-carboxylate dehydrogenase: P5CDh1.
* D-Proline => 1-Pyrroline-2-carboxylate. D-Proline + Oxygen <=> 1-Pyrroline-2-carboxylate + Hydrogen peroxide (R02894, EC 1.4.3.3). Catalysed by D-amino-acid oxidase: 125041240.

## Modules complete in this genome
* Polyamine biosynthesis, arginine => ornithine => putrescine (M00134)
* GABA biosynthesis, eukaryotes, putrescine => GABA (M00135)
* Proline biosynthesis, glutamate => proline (M00015)
* Proline degradation, proline => glutamate (M00970)
* Proline metabolism (M00972)
